Organism: Hydrogenovibrio crunogenus. Proteins placed by automatic annotation (unreviewed entries).

Sub-pathway: chorismate from D-erythrose 4-phosphate and phosphoenolpyruvate
Step 1 of 7: 3-deoxy-7-phosphoheptulonate synthase (EC 2.5.1.54). Genes: aroG (GHNINEIG_01467, A0A4P7P027)
  D-erythrose 4-phosphate + phosphoenolpyruvate + H2O = 7-phospho-2-dehydro-3-deoxy-D-arabino-heptonate + phosphate [RHEA:14717]
Step 2 of 7: 3-dehydroquinate synthase (EC 4.2.3.4). Genes: aroB (GHNINEIG_02283, A0A4P7P2E3)
  7-phospho-2-dehydro-3-deoxy-D-arabino-heptonate = 3-dehydroquinate + phosphate [RHEA:21968]
Step 3 of 7: 3-dehydroquinate dehydratase (EC 4.2.1.10). Genes: aroQ1 (GHNINEIG_00458, A0A4P7NXX4)
  3-dehydroquinate = 3-dehydroshikimate + H2O [RHEA:21096]
Step 4 of 7: shikimate dehydrogenase (NADP(+)) (EC 1.1.1.25). Genes: aroE (GHNINEIG_00143, A0A4P7NXA4)
  shikimate + NADP(+) = 3-dehydroshikimate + NADPH + H(+) [RHEA:17737]
Step 5 of 7: shikimate kinase (EC 2.7.1.71). Genes: aroK (GHNINEIG_02284, A0A4P7P249)
  shikimate + ATP = 3-phosphoshikimate + ADP + H(+) [RHEA:13121]
Step 6 of 7: 3-phosphoshikimate 1-carboxyvinyltransferase (EC 2.5.1.19). Genes: aroA (GHNINEIG_01271, A0A4P7NZK8)
  3-phosphoshikimate + phosphoenolpyruvate = 5-O-(1-carboxyvinyl)-3-phosphoshikimate + phosphate [RHEA:21256]
Step 7 of 7: chorismate synthase (EC 4.2.3.5). Genes: aroC (GHNINEIG_01636, A0A4P7P0S7)
  5-O-(1-carboxyvinyl)-3-phosphoshikimate = chorismate + phosphate [RHEA:21020]

Pathway: chorismate biosynthesis (metabolic intermediate biosynthesis) in Hydrogenovibrio crunogenus.
